Organism: Epilithonimonas bovis DSM 19482. Proteins placed by automatic annotation (unreviewed entries).

Sub-pathway: (S)-tetrahydrodipicolinate from L-aspartate
Step 1 of 4: homoserine dehydrogenase (EC 1.1.1.3). Genes: SAMN05660493_02852 (A0A1U7Q130)
  L-homoserine + NAD(+) = L-aspartate 4-semialdehyde + NADH + H(+) [RHEA:15757]
  L-homoserine + NADP(+) = L-aspartate 4-semialdehyde + NADPH + H(+) [RHEA:15761]
Step 1 of 4: aspartate kinase (EC 2.7.2.4). Genes: SAMN05660493_01321 (A0A1U7PXS8)
  L-aspartate + ATP = 4-phospho-L-aspartate + ADP [RHEA:23776]
Step 1 of 4: aspartate kinase (EC 2.7.2.4); homoserine dehydrogenase (EC 1.1.1.3). Genes: SAMN05660493_01076 (A0A1U7PX99)
  L-aspartate + ATP = 4-phospho-L-aspartate + ADP [RHEA:23776]
  L-homoserine + NADP(+) = L-aspartate 4-semialdehyde + NADPH + H(+) [RHEA:15761]
  L-homoserine + NAD(+) = L-aspartate 4-semialdehyde + NADH + H(+) [RHEA:15757]
Step 2 of 4: aspartate-semialdehyde dehydrogenase (EC 1.2.1.11). Genes: asd (SAMN05660493_00120, A0A1U7PU02)
  L-aspartate 4-semialdehyde + phosphate + NADP(+) = 4-phospho-L-aspartate + NADPH + H(+) [RHEA:24284]
Step 3 of 4: 4-hydroxy-tetrahydrodipicolinate synthase (EC 4.3.3.7). Genes: dapA (SAMN05660493_01956, A0A1U7PYZ9)
  L-aspartate 4-semialdehyde + pyruvate = (2S,4S)-4-hydroxy-2,3,4,5-tetrahydrodipicolinate + H2O + H(+) [RHEA:34171]
Step 4 of 4: 4-hydroxy-tetrahydrodipicolinate reductase (EC 1.17.1.8). Genes: dapB (SAMN05660493_02783, A0A1U7Q0U9)
  (S)-2,3,4,5-tetrahydrodipicolinate + NADP(+) + H2O = (2S,4S)-4-hydroxy-2,3,4,5-tetrahydrodipicolinate + NADPH + H(+) [RHEA:35331]
  (S)-2,3,4,5-tetrahydrodipicolinate + NAD(+) + H2O = (2S,4S)-4-hydroxy-2,3,4,5-tetrahydrodipicolinate + NADH + H(+) [RHEA:35323]

Sub-pathway: DL-2,6-diaminopimelate from LL-2,6-diaminopimelate
Step 1 of 1: diaminopimelate epimerase (EC 5.1.1.7). Genes: dapF (SAMN05660493_00391, A0A1U7PQ61)
  (2S,6S)-2,6-diaminopimelate = meso-2,6-diaminopimelate [RHEA:15393]

Sub-pathway: L-lysine from DL-2,6-diaminopimelate
Step 1 of 1: diaminopimelate decarboxylase (EC 4.1.1.20). Genes: lysA (SAMN05660493_02531, A0A1U7Q083)
  meso-2,6-diaminopimelate + H(+) = L-lysine + CO2 [RHEA:15101]

Pathway: L-lysine biosynthesis via DAP pathway (amino-acid biosynthesis) in Epilithonimonas bovis DSM 19482.
